WRKY4 targets
Arabidopsis thaliana, PlantRegMap

Transcription factor gene: AT1G13960

Targets from ChIP-seq or literature (1):
PR1
